Lipid metabolism > lipid trafficking > endoplasmic reticulum-plastid lipid transfer > phospholipid transverse translocation
Spirodela polyrhiza, MapMan bin assignment (PLAZA 5.0)

Identifier: 5.8.2.1
Parent bin: Lipid metabolism > lipid trafficking > endoplasmic reticulum-plastid lipid transfer
Child terms with annotated genes: Lipid metabolism > lipid trafficking > endoplasmic reticulum-plastid lipid transfer > phospholipid transverse translocation > ALA-ALIS flippase complex (11); Lipid metabolism > lipid trafficking > endoplasmic reticulum-plastid lipid transfer > phospholipid transverse translocation > phospholipid scramblase (1)

Lipid metabolism > lipid trafficking > endoplasmic reticulum-plastid lipid transfer > phospholipid transverse translocation > ALA-ALIS flippase complex (11):
Spipo3G0006300, Spipo32G0011200, Spipo19G0037400, Spipo19G0019500, Spipo17G0034700, Spipo13G0057700, Spipo3G0014100, Spipo9G0010100, Spipo3G0006200, Spipo21G0026800, Spipo0G0070500

Lipid metabolism > lipid trafficking > endoplasmic reticulum-plastid lipid transfer > phospholipid transverse translocation > phospholipid scramblase (1):
- Spipo11G0008600
